Pathway: Alanine, aspartate and glutamate metabolism - Streptomyces koyangensis
KEGG pathway sky00250
Organism: Streptomyces koyangensis (Prokaryotes > Bacteria > Actinomycetota > Streptomyces)
Projected from a reference pathway through KEGG orthologs, so not all of it need apply to this organism.
Class: Metabolism > Amino acid metabolism

GABA (gamma-Aminobutyrate) shunt (module M00027, complete in this genome)
Step 1: L-Glutamate => 4-Aminobutanoate. L-Glutamate <=> 4-Aminobutanoate + CO2 (R00261, EC 4.1.1.15). Catalysed by glutamate decarboxylase: D0C37_24815.
Step 2: 4-Aminobutanoate <=> Succinate semialdehyde. 4-Aminobutanoate + 2-Oxoglutarate <=> Succinate semialdehyde + L-Glutamate (R01648, EC 2.6.1.19). Catalysed by 4-aminobutyrate aminotransferase / (S)-3-amino-2-methylpropionate transaminase / 5-aminovalerate transaminase: gabT (D0C37_07415).
Step 3: Succinate semialdehyde => Succinate. Succinate semialdehyde + NAD+ + H2O <=> Succinate + NADH + H+ (R00713, EC 1.2.1.16). Catalysed by succinate-semialdehyde dehydrogenase / glutarate-semialdehyde dehydrogenase: D0C37_03075, D0C37_09155, D0C37_20735, D0C37_25135. Alternatively: Succinate semialdehyde + NADP+ + H2O <=> Succinate + NADPH + H+ (R00714, EC 1.2.1.16, 1.2.1.79). Catalysed by succinate-semialdehyde dehydrogenase / glutarate-semialdehyde dehydrogenase: D0C37_03075, D0C37_09155, D0C37_20735, D0C37_25135.

Further reactions
  L-Glutamate <=> Ammonia + 2-Oxoglutarate. L-Glutamate + NAD+ + H2O <=> 2-Oxoglutarate + Ammonia + NADH + H+ (R00243, EC 1.4.1.2). Catalysed by glutamate dehydrogenase: D0C37_11150.
  L-Glutamate <=> Ammonia + 2-Oxoglutarate. L-Glutamate + NADP+ + H2O <=> 2-Oxoglutarate + Ammonia + NADPH + H+ (R00248, EC 1.4.1.13, 1.4.1.4). Catalysed by glutamate dehydrogenase (NADP+): D0C37_15115; glutamate synthase (NADPH) large chain: D0C37_26155; glutamate synthase (NADPH) small chain: D0C37_26160.
  L-Glutamine + 2-Oxoglutarate => L-Glutamate. 2 L-Glutamate + NADP+ <=> L-Glutamine + 2-Oxoglutarate + NADPH + H+ (R00114, EC 1.4.1.13). Catalysed by glutamate synthase (NADPH) large chain: D0C37_26155; glutamate synthase (NADPH) small chain: D0C37_26160.
  L-Glutamate => L-Glutamine. ATP + L-Glutamate + Ammonia <=> ADP + Orthophosphate + L-Glutamine (R00253, EC 6.3.1.2). Catalysed by glutamine synthetase: glnA (D0C37_24960), D0C37_25110, glnA (D0C37_25270), D0C37_28090.
  L-Glutamine => Ammonia + L-Glutamate. L-Glutamine + H2O <=> L-Glutamate + Ammonia (R00256, EC 3.5.1.2, 6.3.5.5). Catalysed by glutaminase: D0C37_20950; carbamoyl-phosphate synthase large subunit: D0C37_28885; carbamoyl-phosphate synthase small subunit: D0C37_28880; phosphoribosylformylglycinamidine synthase subunit PurQ / glutaminase: purQ (D0C37_17185).
  L-Glutamine => Carbamoyl phosphate. 2 ATP + L-Glutamine + HCO3- + H2O <=> 2 ADP + Orthophosphate + L-Glutamate + Carbamoyl phosphate (R00575, EC 6.3.5.5). Catalysed by carbamoyl-phosphate synthase large subunit: D0C37_28885; carbamoyl-phosphate synthase small subunit: D0C37_28880.
  L-Glutamine => D-Glucosamine 6-phosphate. L-Glutamine + D-Fructose 6-phosphate <=> L-Glutamate + D-Glucosamine 6-phosphate (R00768, EC 2.6.1.16). Catalysed by glutamine---fructose-6-phosphate transaminase (isomerizing): glmS (D0C37_20485), glmS (D0C37_22550).
  L-Glutamine => 5-Phosphoribosylamine. 5-Phosphoribosylamine + Diphosphate + L-Glutamate <=> L-Glutamine + 5-Phospho-alpha-D-ribose 1-diphosphate + H2O (R01072, EC 2.4.2.14). Catalysed by amidophosphoribosyltransferase: D0C37_17200.
  (S)-1-Pyrroline-5-carboxylate <=> L-Glutamate. (S)-1-Pyrroline-5-carboxylate + NAD+ + 2 H2O <=> L-Glutamate + NADH + H+ (R00707, EC 1.2.1.88). Catalysed by 1-pyrroline-5-carboxylate dehydrogenase: pruA (D0C37_08110).
  (S)-1-Pyrroline-5-carboxylate <=> L-Glutamate. (S)-1-Pyrroline-5-carboxylate + NADP+ + 2 H2O <=> L-Glutamate + NADPH + H+ (R00708, EC 1.2.1.88). Catalysed by 1-pyrroline-5-carboxylate dehydrogenase: pruA.
  L-Alanine <=> Pyruvate. L-Alanine + 2-Oxoglutarate <=> Pyruvate + L-Glutamate (R00258, EC 2.6.1.2). Catalysed by alanine-synthesizing transaminase: D0C37_21950.
  Pyruvate => L-Alanine. L-Alanine + NAD+ + H2O <=> Pyruvate + Ammonia + NADH + H+ (R00396, EC 1.4.1.1). Catalysed by alanine dehydrogenase: ald (D0C37_27275).
  L-Aspartate <=> Oxaloacetate. L-Aspartate + 2-Oxoglutarate <=> Oxaloacetate + L-Glutamate (R00355, EC 2.6.1.1). Catalysed by aspartate aminotransferase: D0C37_20135.
  L-Aspartate => Oxaloacetate. L-Aspartate + H2O + Oxygen <=> Oxaloacetate + Ammonia + Hydrogen peroxide (R00357, EC 1.4.3.16). Catalysed by L-aspartate oxidase: D0C37_18955.
  L-Asparagine => L-Aspartate. L-Asparagine + H2O <=> L-Aspartate + Ammonia (R00485, EC 3.5.1.1). Catalysed by L-asparaginase: D0C37_05975.
  L-Aspartate <=> L-Asparagine. ATP + L-Aspartate + L-Glutamine + H2O <=> AMP + Diphosphate + L-Asparagine + L-Glutamate (R00578, EC 6.3.5.4). Catalysed by asparagine synthase (glutamine-hydrolysing): asnB (D0C37_02720).
  L-Aspartate => N6-(1,2-Dicarboxyethyl)-AMP. GTP + IMP + L-Aspartate <=> GDP + Orthophosphate + N6-(1,2-Dicarboxyethyl)-AMP (R01135, EC 6.3.4.4). Catalysed by adenylosuccinate synthase: D0C37_15380.
  N6-(1,2-Dicarboxyethyl)-AMP => Fumarate. N6-(1,2-Dicarboxyethyl)-AMP <=> Fumarate + AMP (R01083, EC 4.3.2.2). Catalysed by adenylosuccinate lyase: D0C37_29800.
  L-Aspartate => N-Carbamoyl-L-aspartate. Carbamoyl phosphate + L-Aspartate <=> Orthophosphate + N-Carbamoyl-L-aspartate (R01397, EC 2.1.3.2). Catalysed by aspartate carbamoyltransferase catalytic subunit: D0C37_28865.
  L-Aspartate => N-(L-Arginino)succinate. ATP + L-Citrulline + L-Aspartate <=> AMP + Diphosphate + N-(L-Arginino)succinate (R01954, EC 6.3.4.5). Catalysed by argininosuccinate synthase: D0C37_09295.
  N-(L-Arginino)succinate => Fumarate. N-(L-Arginino)succinate <=> Fumarate + L-Arginine (R01086, EC 4.3.2.1). Catalysed by argininosuccinate lyase: argH (D0C37_28415).

Compounds on the reference map, across all species
Ammonia; Pyruvate; L-Glutamate; 2-Oxoglutarate; Oxaloacetate; L-Alanine; Succinate; L-Aspartate; L-Glutamine; Fumarate; L-Asparagine; Citrate; Carbamoyl phosphate; Succinate semialdehyde; 4-Aminobutanoate; D-Glucosamine 6-phosphate; D-Aspartate; N-Carbamoyl-L-aspartate; 2-Oxoglutaramate; N-Acetyl-L-aspartate; 2-Oxosuccinamate; 5-Phosphoribosylamine; N-(L-Arginino)succinate; N6-(1,2-Dicarboxyethyl)-AMP; (S)-1-Pyrroline-5-carboxylate; N-Acetylaspartylglutamate; beta-Citryl-L-glutamate; N-Acetylaspartylglutamylglutamate

Modules complete in this genome
  GABA (gamma-Aminobutyrate) shunt (M00027)

Related pathways
  Glycolysis / Gluconeogenesis; Citrate cycle (TCA cycle); Arginine biosynthesis; Purine metabolism; Pyrimidine metabolism; Glycine, serine and threonine metabolism; Monobactam biosynthesis; Lysine biosynthesis; Arginine and proline metabolism; Histidine metabolism; beta-Alanine metabolism; Cyanoamino acid metabolism; D-Amino acid metabolism; Glutathione metabolism; Amino sugar and nucleotide sugar metabolism; Pyruvate metabolism; Glyoxylate and dicarboxylate metabolism; Butanoate metabolism; C5-Branched dibasic acid metabolism; Nicotinate and nicotinamide metabolism; Pantothenate and CoA biosynthesis; Porphyrin metabolism; Nitrogen metabolism
